2-deoxy-D-ribose 1-phosphate degradation in Nocardia nova SH22a

Class: Carbohydrate degradation. Proteins placed by automatic annotation (unreviewed entries).

Sub-pathway: D-glyceraldehyde 3-phosphate and acetaldehyde from 2-deoxy-alpha-D-ribose 1-phosphate
Step 2 of 2: deoxyribose-phosphate aldolase (EC 4.1.2.4). Genes: deoC (NONO_c70720, W5TSF3)
  2-deoxy-D-ribose 5-phosphate = D-glyceraldehyde 3-phosphate + acetaldehyde [RHEA:12821]
